IMP biosynthesis via salvage pathway in Longilinea arvoryzae

Class: Purine metabolism. Proteins placed by automatic annotation (unreviewed entries).

Sub-pathway: IMP from hypoxanthine
Step 1 of 1: hypoxanthine phosphoribosyltransferase (EC 2.4.2.8). Genes: LARV_02834 (A0A0S7BBM5), LARV_03679 (A0A0S7BJE0)
  IMP + diphosphate = hypoxanthine + 5-phospho-alpha-D-ribose 1-diphosphate [RHEA:17973]
  GMP + diphosphate = guanine + 5-phospho-alpha-D-ribose 1-diphosphate [RHEA:25424]
Step 1 of 1: hypoxanthine phosphoribosyltransferase (EC 2.4.2.8). Genes: LARV_01969 (A0A0S7BJS7)
  GMP + diphosphate = guanine + 5-phospho-alpha-D-ribose 1-diphosphate [RHEA:25424]
  IMP + diphosphate = hypoxanthine + 5-phospho-alpha-D-ribose 1-diphosphate [RHEA:17973]
